Diterpenoid biosynthesis - Malania oleifera
KEGG pathway mof00904
Organism: Malania oleifera (Eukaryotes > Plants > Eudicots > Ximeniaceae)
Genes are placed on KEGG's reference pathway by orthology. The organism may not use every step.
Class: Metabolism > Metabolism of terpenoids and polyketides

## Gibberellin A12 biosynthesis, plants, GAPP => GA12 (module M00927, complete in this genome)
1) Geranylgeranyl diphosphate <=> ent-Copalyl diphosphate (R02068, EC 5.5.1.13). Catalysed by ent-copalyl diphosphate synthase: 131155345, 131157652, 131157684.
2) ent-Copalyl diphosphate => ent-Kaurene. ent-Copalyl diphosphate <=> ent-Kaurene + Diphosphate (R05092, EC 4.2.3.19). Catalysed by ent-kaurene synthase: 131166264.
3) ent-Kaurene => Kaur-16-en-18-ol. ent-Kaurene + [Reduced NADPH---hemoprotein reductase] + Oxygen <=> Kaur-16-en-18-ol + [Oxidized NADPH---hemoprotein reductase] + H2O (R06291, EC 1.14.14.86). Catalysed by ent-kaurene oxidase: 131162317.
4) Kaur-16-en-18-ol => Kaur-16-en-18-al. Kaur-16-en-18-ol + [Reduced NADPH---hemoprotein reductase] + Oxygen <=> Kaur-16-en-18-al + [Oxidized NADPH---hemoprotein reductase] + 2 H2O (R06292, EC 1.14.14.86). Catalysed by ent-kaurene oxidase: 131162317.
5) Kaur-16-en-18-al => Kaur-16-en-18-oic acid. Kaur-16-en-18-al + [Reduced NADPH---hemoprotein reductase] + Oxygen <=> Kaur-16-en-18-oic acid + [Oxidized NADPH---hemoprotein reductase] + H2O (R06293, EC 1.14.14.86). Catalysed by ent-kaurene oxidase: 131162317.
6) Kaur-16-en-18-oic acid => ent-7alpha-Hydroxykaur-16-en-19-oic acid. Kaur-16-en-18-oic acid + [Reduced NADPH---hemoprotein reductase] + Oxygen <=> ent-7alpha-Hydroxykaur-16-en-19-oic acid + [Oxidized NADPH---hemoprotein reductase] + H2O (R06294, EC 1.14.14.107). Catalysed by ent-kaurenoic acid monooxygenase: 131166139, 131166142.
7) ent-7alpha-Hydroxykaur-16-en-19-oic acid => Gibberellin A12 aldehyde. ent-7alpha-Hydroxykaur-16-en-19-oic acid + [Reduced NADPH---hemoprotein reductase] + Oxygen <=> Gibberellin A12 aldehyde + [Oxidized NADPH---hemoprotein reductase] + 2 H2O (R06295, EC 1.14.14.107). Catalysed by ent-kaurenoic acid monooxygenase: 131166139, 131166142.
8) Gibberellin A12 aldehyde => Gibberellin A12. Gibberellin A12 aldehyde + [Reduced NADPH---hemoprotein reductase] + Oxygen <=> Gibberellin A12 + [Oxidized NADPH---hemoprotein reductase] + H2O (R06297, EC 1.14.14.107). Catalysed by ent-kaurenoic acid monooxygenase: 131166139, 131166142.

## Gibberellin A4/A1 biosynthesis, plants, GA12/GA53 => GA4/GA1 (module M00928, complete in this genome)
1) Gibberellin A12 => Gibberellin A15 open lactone. Gibberellin A12 + 2-Oxoglutarate + Oxygen <=> Gibberellin A15 open lactone + Succinate + CO2 (R06322, EC 1.14.11.12). Catalysed by gibberellin-44 dioxygenase: 131146775, 131152315, 131161660.
2) Gibberellin A15 open lactone => Gibberellin A24. Gibberellin A15 open lactone + 2-Oxoglutarate + Oxygen <=> Gibberellin A24 + Succinate + CO2 + H2O (R06323, EC 1.14.11.12). Catalysed by gibberellin-44 dioxygenase: 131146775, 131152315, 131161660.
3) Gibberellin A24 => Gibberellin A9. Gibberellin A24 <=> Gibberellin A9 + CO2 (R06326, EC 1.14.11.12). Catalysed by gibberellin-44 dioxygenase: 131146775, 131152315, 131161660.
4) Gibberellin A9 => Gibberellin A4. Gibberellin A9 + 2-Oxoglutarate + Oxygen <=> Gibberellin A4 + Succinate + CO2 (R06336, EC 1.14.11.15). Catalysed by gibberellin 3beta-dioxygenase: 131151448, 131157633, 131157656, 131158488.
5) New starting compound: Gibberellin A53 => Gibberellin A44 diacid. Gibberellin A53 + 2-Oxoglutarate + Oxygen <=> Gibberellin A44 diacid + Succinate + CO2 (R05097, EC 1.14.11.12). Catalysed by gibberellin-44 dioxygenase: 131146775, 131152315, 131161660.
6) Gibberellin A44 diacid => Gibberellin A19. Gibberellin A44 diacid + 2-Oxoglutarate + Oxygen <=> Gibberellin A19 + Succinate + CO2 + H2O (R03806, EC 1.14.11.12). Catalysed by gibberellin-44 dioxygenase: 131146775, 131152315, 131161660.
7) Gibberellin A19 => Gibberellin A20. Gibberellin A19 + 2 2-Oxoglutarate + 2 Oxygen <=> Gibberellin A20 + 3 CO2 + 2 Succinate + H2O (R03807, EC 1.14.11.12). Catalysed by gibberellin-44 dioxygenase: 131146775, 131152315, 131161660.
8) Gibberellin A20 => Gibberellin A1. Gibberellin A20 + 2-Oxoglutarate + Oxygen <=> Gibberellin A1 + Succinate + CO2 (R03009, EC 1.14.11.15). Catalysed by gibberellin 3beta-dioxygenase: 131151448, 131157633, 131157656, 131158488.

## Further reactions
  Geranylgeranyl diphosphate <=> (E,E)-Geranyllinalool. Geranylgeranyl diphosphate + H2O <=> (E,E)-Geranyllinalool + Diphosphate (R10533, EC 4.2.3.144). Catalysed by geranyllinalool synthase: 131145713, 131145715, 131145718, 131153769.
  (E,E)-Geranyllinalool <=> (E,E)-4,8,12-Trimethyltrideca-1,3,7,11-tetraene. (E,E)-Geranyllinalool + [Reduced NADPH---hemoprotein reductase] + Oxygen <=> (E,E)-4,8,12-Trimethyltrideca-1,3,7,11-tetraene + But-3-en-2-one + [Oxidized NADPH---hemoprotein reductase] + 2 H2O (R10562, EC 1.14.14.58). Catalysed by trimethyltridecatetraene/dimethylnonatriene synthase: 131154788.
  ent-7alpha-Hydroxykaur-16-en-19-oic acid => 6beta,7beta-Dihydroxykaurenoic acid. ent-7alpha-Hydroxykaur-16-en-19-oic acid + [Reduced NADPH---hemoprotein reductase] + Oxygen <=> 6beta,7beta-Dihydroxykaurenoic acid + [Oxidized NADPH---hemoprotein reductase] + H2O (R06296, EC 1.14.14.107). Catalysed by ent-kaurenoic acid monooxygenase: 131166139, 131166142.
  Gibberellin A4 => Gibberellin A34. Gibberellin A4 + 2-Oxoglutarate + Oxygen <=> Gibberellin A34 + Succinate + CO2 (R06338, EC 1.14.11.13). Catalysed by gibberellin 2beta-dioxygenase: 131144796, 131145128, 131149075, 131149535, 131151712, 131153272, 131153389, 131153453, 131153468, 131154819.
  Gibberellin A34 <=> Gibberellin A34-catabolite (R06342, EC 1.14.11.13). Catalysed by gibberellin 2beta-dioxygenase: 131144796, 131145128, 131149075, 131149535, 131151712, 131153272, 131153389, 131153453, 131153468, 131154819.
  Gibberellin A1 => Gibberellin A8. Gibberellin A1 + 2-Oxoglutarate + Oxygen <=> Gibberellin A8 + Succinate + CO2 (R03008, EC 1.14.11.13). Catalysed by gibberellin 2beta-dioxygenase: 131144796, 131145128, 131149075, 131149535, 131151712, 131153272, 131153389, 131153453, 131153468, 131154819.
  Gibberellin A8 <=> Gibberellin A8-catabolite (R06345, EC 1.14.11.13). Catalysed by gibberellin 2beta-dioxygenase: 131144796, 131145128, 131149075, 131149535, 131151712, 131153272, 131153389, 131153453, 131153468, 131154819.
  Gibberellin A20 => Gibberellin A29. Gibberellin A20 + 2-Oxoglutarate + Oxygen <=> Gibberellin A29 + Succinate + CO2 (R03809, EC 1.14.11.13). Catalysed by gibberellin 2beta-dioxygenase: 131144796, 131145128, 131149075, 131149535, 131151712, 131153272, 131153389, 131153453, 131153468, 131154819.
  Gibberellin A29 <=> Gibberellin A29-catabolite (R06344, EC 1.14.11.13). Catalysed by gibberellin 2beta-dioxygenase: 131144796, 131145128, 131149075, 131149535, 131151712, 131153272, 131153389, 131153453, 131153468, 131154819.
  Gibberellin A9 => Gibberellin A51. Gibberellin A9 + 2-Oxoglutarate + Oxygen <=> Gibberellin A51 + Succinate + CO2 (R06337, EC 1.14.11.13). Catalysed by gibberellin 2beta-dioxygenase: 131144796, 131145128, 131149075, 131149535, 131151712, 131153272, 131153389, 131153453, 131153468, 131154819.
  Gibberellin A51 <=> Gibberellin A51-catabolite (R06343, EC 1.14.11.13). Catalysed by gibberellin 2beta-dioxygenase: 131144796, 131145128, 131149075, 131149535, 131151712, 131153272, 131153389, 131153453, 131153468, 131154819.

## Modules complete in this genome
  Gibberellin A12 biosynthesis, plants, GAPP => GA12 (M00927)
  Gibberellin A4/A1 biosynthesis, plants, GA12/GA53 => GA4/GA1 (M00928)
